DTTP biosynthesis in Spiroplasma syrphidicola EA-1

Class: Pyrimidine metabolism. Proteins placed by automatic annotation (unreviewed entries).

Member: thymidylate synthase (EC 2.1.1.45). Genes: thyA (SSYRP_v1c03720, R4UL32)
  dUMP + (6R)-5,10-methylene-5,6,7,8-tetrahydrofolate = 7,8-dihydrofolate + dTMP [RHEA:12104]
